Organism: Pseudomonas vancouverensis. Proteins placed by automatic annotation (unreviewed entries).

Member: anhydro-N-acetylmuramic acid kinase (EC 2.7.1.170). Genes: anmK (EIY72_04410, A0A1H2PGM5)
  1,6-anhydro-N-acetyl-beta-muramate + ATP + H2O = N-acetyl-D-muramate 6-phosphate + ADP + H(+) [RHEA:24952]

Pathway: 1,6-anhydro-N-acetylmuramate degradation (amino-sugar metabolism) in Pseudomonas vancouverensis.
